A KEGG organism pathway
Organism: Nitrosopumilus sp. K4 (Prokaryotes > Archaea > Nitrososphaerota > Nitrosopumilus)
The steps and any description are KEGG's general ones. This genome's genes are matched to them by orthology.

Reactions:
  Benzoyl phosphate => Benzoate. Benzoyl phosphate + H2O <=> Benzoate + Orthophosphate (R01421, EC 3.6.1.7). Catalysed by acylphosphatase: NsoK4_08610.
  Phenol => 4-Hydroxybenzoate. 4-Hydroxybenzoate <=> Phenol + CO2 (R01238, EC 4.1.1.61). Catalysed by flavin prenyltransferase: NsoK4_03665.

Name of this pathway: Aminobenzoate degradation - Nitrosopumilus sp. K4
KEGG pathway nip00627
Class: Metabolism > Xenobiotics biodegradation and metabolism
